hypertension pathway
Chlorocebus sabaeus, Rat Genome Database Pathway Ontology annotations

Hypertension, high arterial blood pressure: various criteria for its threshold have been suggested, ranging from 140 mm Hg systolic and 90 mm Hg diastolic to as high as 200 mm Hg systolic and 110 mm Hg diastolic. Hypertension may have no known cause (essential or idiopathic h.) or be associated with other primary diseases (secondary h.).

Identifier: PW:0000021
Parent terms: is a cardiovascular system disease pathway
Evidence codes: ISO sequence orthology

Genes annotated directly (4):
- HMOX1 (heme oxygenase 1): ISO PMID:16830363
- LOX (lysyl oxidase): ISO PMID:24127
- SOD1 (superoxide dismutase 1): ISO PMID:16716903
- SOD2 (superoxide dismutase 2): ISO PMID:16716903
